Organism: Mus musculus
EC: 1.14.14.23

Reactions catalysed:
Cholesterol + NADPH + Oxygen => 7a-Hydroxycholesterol + NADP + Water
27-Hydroxycholesterol + NADPH + Oxygen => 7-a,27-Dihydroxycholesterol + NADP + Water

Function:
Catalyzes a rate-limiting step in cholesterol catabolism and bile acid biosynthesis by introducing a hydrophilic moiety at position 7 of cholesterol. Important for cholesterol homeostasis.

Enzyme or complex: Cholesterol 7-alpha-monooxygenase (Cyp7a1, UniProt Q64505)